Biosynthesis of unsaturated fatty acids - Nocardioides sp. JS614
KEGG pathway nca01040
Organism: Nocardioides sp. JS614 (Prokaryotes > Bacteria > Actinomycetota > Nocardioides)
Genes are placed on KEGG's reference pathway by orthology. The organism may not use every step.
Class: Metabolism > Lipid metabolism

## Reactions
(6Z,9Z,12Z,15Z,18Z,21Z)-Tetracosahexaenoyl-CoA => (2E,6Z,9Z,12Z,15Z,18Z,21Z)-Tetracosaheptaenoyl-CoA. (6Z,9Z,12Z,15Z,18Z,21Z)-Tetracosahexaenoyl-CoA + Oxygen <=> (2E,6Z,9Z,12Z,15Z,18Z,21Z)-Tetracosaheptaenoyl-CoA + Hydrogen peroxide (R07934, EC 1.3.3.6). Catalysed by acyl-CoA oxidase: Noca_0437.
(6Z,9Z,12Z,15Z,18Z)-Tetracosapentaenoyl-CoA => (2E,6Z,9Z,12Z,15Z,18Z)-Tetracosahexaenoyl-CoA. (6Z,9Z,12Z,15Z,18Z)-Tetracosapentaenoyl-CoA + Oxygen <=> (2E,6Z,9Z,12Z,15Z,18Z)-Tetracosahexaenoyl-CoA + Hydrogen peroxide (R07950, EC 1.3.3.6). Catalysed by acyl-CoA oxidase: Noca_0437.
Palmitoyl-CoA => Hexadecanoic acid. Palmitoyl-CoA + H2O <=> CoA + Hexadecanoic acid (R01274, EC 3.1.2.2, 3.1.2.20, 3.1.2.-). Catalysed by acyl-CoA thioesterase I: Noca_3835; acyl-CoA thioesterase II: Noca_2851, Noca_2850.
Links Stearoyl-CoA and Oleoyl-CoA. Stearoyl-CoA + NADPH + H+ + Oxygen <=> Oleoyl-CoA + NADP+ + 2 H2O (R12048, EC 1.14.19.-). Catalysed by NADPH-dependent stearoyl-CoA 9-desaturase: Noca_3667, Noca_4480; stearoyl-CoA 9-desaturase NADPH oxidoreductase: Noca_4481, Noca_3668.
